Organism: Thermogutta terrifontis. Proteins placed by automatic annotation (unreviewed entries).

Sub-pathway: (R)-pantoate from 3-methyl-2-oxobutanoate
Step 1 of 2: 3-methyl-2-oxobutanoate hydroxymethyltransferase (EC 2.1.2.11). Genes: panB (THTE_1575, A0A286RE05)
  (6R)-5,10-methylene-5,6,7,8-tetrahydrofolate + 3-methyl-2-oxobutanoate + H2O = 2-dehydropantoate + (6S)-5,6,7,8-tetrahydrofolate [RHEA:11824]

Sub-pathway: beta-alanine from L-aspartate
Step 1 of 1: aspartate 1-decarboxylase (EC 4.1.1.11). Genes: panD (THTE_4138, A0A286RL91)
  L-aspartate + H(+) = beta-alanine + CO2 [RHEA:19497]

Sub-pathway: (R)-pantothenate from (R)-pantoate and beta-alanine
Step 1 of 1: pantoate--beta-alanine ligase (AMP-forming) (EC 6.3.2.1). Genes: panC (THTE_4190, A0A286RLH1)
  (R)-pantoate + beta-alanine + ATP = (R)-pantothenate + AMP + diphosphate + H(+) [RHEA:10912]

Pathway: (R)-pantothenate biosynthesis (cofactor biosynthesis) in Thermogutta terrifontis.
